Organism: Pseudoxanthomonas dokdonensis. Proteins placed by automatic annotation (unreviewed entries).

Member: preQ1 synthase (EC 1.7.1.13). Genes: queF (ABB29_01165, A0A0R0CQ12)
  7-aminomethyl-7-carbaguanine + 2 NADP(+) = 7-cyano-7-carbaguanine + 2 NADPH + 3 H(+) [RHEA:13409]
Member: tRNA-guanosine(34) preQ1 transglycosylase (EC 2.4.2.29). Genes: tgt (ABB29_11715, A0A0R0CGZ6)
  7-aminomethyl-7-carbaguanine + guanosine(34) in tRNA = 7-aminomethyl-7-carbaguanosine(34) in tRNA + guanine [RHEA:24104]
Member: S-adenosylmethionine:tRNA ribosyltransferase-isomerase (EC 2.4.99.17). Genes: queA (ABB29_11720, A0A0R0CU14)
  7-aminomethyl-7-carbaguanosine(34) in tRNA + S-adenosyl-L-methionine = epoxyqueuosine(34) in tRNA + adenine + L-methionine + 2 H(+) [RHEA:32155]
Member: epoxyqueuosine reductase (EC 1.17.99.6). Genes: queG (ABB29_10715, A0A0R0CR71)
  epoxyqueuosine(34) in tRNA + AH2 = queuosine(34) in tRNA + A + H2O [RHEA:32159]

Pathway: tRNA-queuosine biosynthesis (trna modification) in Pseudoxanthomonas dokdonensis.
